Pathway: Benzoate degradation - Symbiobacterium thermophilum
KEGG pathway sth00362
Organism: Symbiobacterium thermophilum (Prokaryotes > Bacteria > Clostridia > Symbiobacterium)
Genes are placed on KEGG's reference pathway by orthology. The organism may not use every step.
Class: Metabolism > Xenobiotics biodegradation and metabolism

[Reactions]
* 2-Oxo-2,3-dihydrofuran-5-acetate => 3-Oxoadipate. 2-Oxo-2,3-dihydrofuran-5-acetate + H2O <=> 3-Oxoadipate (R02991, EC 3.1.1.24). Catalysed by 3-oxoadipate enol-lactonase: STH807.
* 2-Hydroxymuconate <=> gamma-Oxalocrotonate (R03966, EC 5.3.2.6). Catalysed by 4-oxalocrotonate tautomerase: STH450, STH932.
* 3-Oxoadipyl-CoA => Succinyl-CoA + Acetyl-CoA. Succinyl-CoA + Acetyl-CoA <=> CoA + 3-Oxoadipyl-CoA (R00829, EC 2.3.1.16). Catalysed by acetyl-CoA acyltransferase: STH3011.
* 3-Hydroxypimeloyl-CoA => 3-Oxopimeloyl-CoA. 3-Hydroxypimeloyl-CoA + NAD+ <=> 3-Oxopimeloyl-CoA + NADH + H+ (R05305, EC 1.1.1.35). Catalysed by 3-hydroxyacyl-CoA dehydrogenase: STH3012.
* 3-Oxopimeloyl-CoA => Glutaryl-CoA. 3-Oxopimeloyl-CoA + CoA <=> Glutaryl-CoA + Acetyl-CoA (R05586, EC 2.3.1.16). Catalysed by acetyl-CoA acyltransferase: STH3011.
* Crotonoyl-CoA => (S)-3-Hydroxybutanoyl-CoA. (S)-3-Hydroxybutanoyl-CoA <=> Crotonoyl-CoA + H2O (R03026, EC 4.2.1.17). Catalysed by enoyl-CoA hydratase: STH212.
* (S)-3-Hydroxybutanoyl-CoA => Acetoacetyl-CoA. (S)-3-Hydroxybutanoyl-CoA + NADP+ <=> Acetoacetyl-CoA + NADPH + H+ (R01976, EC 1.1.1.157). Catalysed by 3-hydroxybutyryl-CoA dehydrogenase: STH214, STH2584, STH2912.
* Acetoacetyl-CoA => Acetyl-CoA. 2 Acetyl-CoA <=> CoA + Acetoacetyl-CoA (R00238, EC 2.3.1.16, 2.3.1.9). Catalysed by acetyl-CoA C-acetyltransferase: STH2913, STH804; acetyl-CoA acyltransferase: STH3011.
